AMP biosynthesis via de novo pathway in Leeia aquatica

Class: Purine metabolism. Proteins placed by automatic annotation (unreviewed entries).

Sub-pathway: AMP from IMP
Step 1 of 2: adenylosuccinate synthase (EC 6.3.4.4). Genes: purA (HF682_09500, A0A847S6K5)
  IMP + L-aspartate + GTP = N(6)-(1,2-dicarboxyethyl)-AMP + GDP + phosphate + 2 H(+) [RHEA:15753]
Step 2 of 2: adenylosuccinate lyase (EC 4.3.2.2). Genes: purB (HF682_16230, A0A847SH65)
  N(6)-(1,2-dicarboxyethyl)-AMP = fumarate + AMP [RHEA:16853]
  (2S)-2-[5-amino-1-(5-phospho-beta-D-ribosyl)imidazole-4-carboxamido]succinate = 5-amino-1-(5-phospho-beta-D-ribosyl)imidazole-4-carboxamide + fumarate [RHEA:23920]
